Phosphatidylethanolamine biosynthesis in Leeia aquatica

Class: Phospholipid metabolism. Proteins placed by automatic annotation (unreviewed entries).

Sub-pathway: phosphatidylethanolamine from CDP-diacylglycerol
Step 2 of 2: phosphatidylserine decarboxylase (EC 4.1.1.65). Genes: psd (HF682_08815, A0A847SD58)
  a 1,2-diacyl-sn-glycero-3-phospho-L-serine + H(+) = a 1,2-diacyl-sn-glycero-3-phosphoethanolamine + CO2 [RHEA:20828]
